RNA processing > RNA 3'-end processing > mRNA polyadenylation > Cleavage Factor II (CF-IIm) complex
Vaccinium macrocarpon, MapMan bin assignment (PLAZA 5.0)

Identifier: 16.3.1.5
Parent bin: RNA processing > RNA 3'-end processing > mRNA polyadenylation
Child terms with annotated genes: RNA processing > RNA 3'-end processing > mRNA polyadenylation > Cleavage Factor II (CF-IIm) complex > component Clp1 (1); RNA processing > RNA 3'-end processing > mRNA polyadenylation > Cleavage Factor II (CF-IIm) complex > component Pcf11 (2)

RNA processing > RNA 3'-end processing > mRNA polyadenylation > Cleavage Factor II (CF-IIm) complex > component Clp1 (1):
- vmacro05738

RNA processing > RNA 3'-end processing > mRNA polyadenylation > Cleavage Factor II (CF-IIm) complex > component Pcf11 (2):
vmacro03698, vmacro08816
